Glycosylphosphatidylinositol-anchor biosynthesis in Penicillium roqueforti FM164

Class: Glycolipid biosynthesis. Proteins placed by automatic annotation (unreviewed entries).

Other members. Genes: PROQFM164_S01g002192 (W6PX75), PROQFM164_S01g000478 (W6PXI3), gpi11 (PROQFM164_S01g000978, W6PYY7), PROQFM164_S02g001996 (W6Q6A6), PROQFM164_S02g001124 (W6Q9X1), gpi10 (PROQFM164_S03g000382, W6QAF6), mcd4 (PROQFM164_S01g000561, W6QAK7), PROQFM164_S03g000189 (W6QAK8), pbn1 (PROQFM164_S01g003259, W6QIM5), gpi18 (PROQFM164_S05g000533, W6QJV2), PROQFM164_S06g000427 (W6QLY4), gwt1 (PROQFM164_S11g000036, W6QN71), gpi3 (PROQFM164_S02g001752, W6QPV5), gpi14 (PROQFM164_S09g000040, W6QVH2), las21 (PROQFM164_S06g000604, W6R722), PIGK (PROQFM164_S10g000061, W6R8V7)
